Sulfur metabolism - Desulfovibrio sp. G11
KEGG pathway def00920
Organism: Desulfovibrio sp. G11 (Prokaryotes > Bacteria > Thermodesulfobacteriota > Desulfovibrio)
The steps and any description are KEGG's general ones. This genome's genes are matched to them by orthology.
Class: Metabolism > Energy metabolism

[Cysteine biosynthesis, serine => cysteine (module M00021, complete in this genome)]
1. L-Serine => O-Acetyl-L-serine. L-Serine + Acetyl-CoA <=> O-Acetyl-L-serine + CoA (R00586, EC 2.3.1.30). Catalysed by serine O-acetyltransferase: CNY67_13600.
2. O-Acetyl-L-serine + Hydrogen sulfide => L-Cysteine. O-Acetyl-L-serine + Hydrogen sulfide <=> L-Cysteine + Acetate (R00897, EC 2.5.1.47). Catalysed by cysteine synthase: cysK (CNY67_00835).

[Dissimilatory sulfate reduction, sulfate => H2S (module M00596, partly present)]
1. Sulfate <=> Adenylyl sulfate. Reaction R00529. No gene is listed for this step.
2. Adenylyl sulfate <=> Sulfite. AMP + Sulfite + FAD <=> Adenylyl sulfate + FADH2 (R08553, EC 1.8.99.2). Catalysed by adenylylsulfate reductase, subunit A: aprA (CNY67_01440); adenylylsulfate reductase, subunit B: aprB (CNY67_01435).
3. Sulfite <=> Protein-trisulfide. Protein-trisulfide + NAD+ + 3 H2O <=> Protein dithiol + Sulfite + NADH + H+ (R00861, EC 1.8.1.22). Catalysed by dissimilatory sulfite reductase alpha subunit: dsrA (CNY67_09565), dsrA (CNY67_15025); dissimilatory sulfite reductase beta subunit: dsrB (CNY67_09570), dsrB (CNY67_15020).
4. Protein-trisulfide <=> Hydrogen sulfide. Hydrogen sulfide + Protein dithiol + 2 p-Benzoquinone <=> Protein-trisulfide + 2 Hydroquinone (R13227, EC 1.8.5.10). Catalysed by [DsrC]-trisulfide reductase subunit M: CNY67_12175; [DsrC]-trisulfide reductase subunit K: CNY67_12180; [DsrC]-trisulfide reductase subunit J: CNY67_12185; [DsrC]-trisulfide reductase subunit O: CNY67_12190; [DsrC]-trisulfide reductase subunit P: CNY67_12195.

[Further reactions]
- Adenylyl sulfate => 3'-Phosphoadenylyl sulfate. ATP + Adenylyl sulfate <=> ADP + 3'-Phosphoadenylyl sulfate (R00509, EC 2.7.1.25). Catalysed by adenylylsulfate kinase: CNY67_00670.
- Thiosulfate => Tetrathionate. 2 Thiosulfate + 2 Ferricytochrome c <=> Tetrathionate + 2 Ferrocytochrome c (R00029, EC 1.8.2.2). Catalysed by thiosulfate dehydrogenase: CNY67_12735.
- 3'-Phosphoadenylyl sulfate => Adenylyl sulfate. 3'-Phosphoadenylyl sulfate + H2O <=> Adenylyl sulfate + Orthophosphate (R00508, EC 3.1.3.7). Catalysed by bifunctional oligoribonuclease and PAP phosphatase NrnA: CNY67_00310.
- Hydrogen sulfide => Polysulfide. n Hydrogen sulfide + n Quinone <=> Polysulfide + n Hydroquinone (R10152, EC 1.8.5.4). Catalysed by sulfide:quinone oxidoreductase: CNY67_02980.
- Thiosulfate <=> Hydrogen sulfide + Sulfite. Thiosulfate + Menaquinol <=> Sulfite + Hydrogen sulfide + Menaquinone (R10149, EC 1.8.5.5). Catalysed by thiosulfate reductase / polysulfide reductase chain A: CNY67_04550.
- L-Homoserine => O-Succinyl-L-homoserine. Succinyl-CoA + L-Homoserine <=> CoA + O-Succinyl-L-homoserine (R01777, EC 2.3.1.46). Catalysed by homoserine O-succinyltransferase/O-acetyltransferase: CNY67_07555.
- Trithionate + HO- + NAD+ + 2 H2O <=> 3 HSO3- + NADH + H+ (R00295, EC 1.8.1.22). Catalysed by dissimilatory sulfite reductase alpha subunit: dsrA; dissimilatory sulfite reductase beta subunit: dsrB.

[Other genes on the map]
- CNY67_11410: ABC transporter substrate-binding protein [K15553]
- CNY67_11415: ABC transporter permease [K15554]
- CNY67_11420: ABC transporter ATP-binding protein [K15555; EC 7.6.2.14]

[Modules complete in this genome]
- Cysteine biosynthesis, serine => cysteine (M00021)
